One subsystem of Gut microbiome atlas model msp_1469, a genome-scale metabolic model of unclassified Oscillibacter (metagenomic species pangenome msp_1469): 3 reactions.
The model file names no subsystems; reactions are grouped by the subsystem or pathway that their identifiers have in BiGG, VMH, KEGG or MetaCyc, so a group may be only a fragment of its pathway.

1. ATP:riboflavin 5'-phosphotransferase, EC 2.7.1.26
   ATP + Riboflavin -> ADP + FMN  (cytosol)

2. ATP:FMN adenylyltransferase, EC 2.7.7.2
   ATP + FMN -> PPi + FAD  (cytosol)

3. pyrimidine phosphatase, EC 3.1.3.-
   H2O + 5-Amino-6--5-phosphoribitylaminouracil -> Phosphate + H+ + 4--1-D-Ribitylamino-5-aminouracil  (cytosol)

Subsystem: Riboflavin metabolism